Organism: Janibacter alkaliphilus. Proteins placed by automatic annotation (unreviewed entries).

Member: diacylglycerol O-acyltransferase (EC 2.3.1.20). Genes: BJY28_000066 (A0A852WZB5)
  an acyl-CoA + a 1,2-diacyl-sn-glycerol = a triacyl-sn-glycerol + CoA [RHEA:10868]

Pathway: triacylglycerol biosynthesis (glycerolipid metabolism) in Janibacter alkaliphilus.
